Transport, Outer Membrane Porin in Bacteroides reticulotermitis JCM 10512
Subsystem of EMBL GEMs Bacteroides reticulotermitis JCM 10512, a genome-scale metabolic model of Bacteroides reticulotermitis JCM 10512. It holds 62 reactions and 4 genes.
The model file names no subsystems; reactions are grouped by the subsystem or pathway that their identifiers have in BiGG, VMH, KEGG or MetaCyc, so a group may be only a fragment of its pathway.

reaction | equation | compartment | EC | gene rule | PMID
3PEPTtex: LalaDgluMdap (tripeptide) transport via diffusion (extracellular to periplasm) | L-alanine-D-glutamate-meso-2,6-diaminoheptanedioate [extracellular space] <=> L-alanine-D-glutamate-meso-2,6-diaminoheptanedioate [periplasm] | several | - | - | -
5DGLCNtex: 5-Dehydro-D-gluconate transport via diffusion (extracellular to periplasm) | 5-Dehydro-D-gluconate [extracellular space] <=> 5-Dehydro-D-gluconate [periplasm] | several | - | - | -
ACtex: Acetate transport via diffusion (extracellular to periplasm) | Acetate [extracellular space] <=> Acetate [periplasm] | several | - | WP_044163152.1 or WP_044164490.1 | -
ADEtex: Adenine transport via diffusion (extracellular to periplasm) | Adenine [extracellular space] <=> Adenine [periplasm] | several | - | - | -
ANHGMtex: GlcNAc-anhMurNAc transport via diffusion (extracellular to periplasm) | N-Acetyl-D-glucosamine(anhydrous)N-Acetylmuramic acid [extracellular space] <=> N-Acetyl-D-glucosamine(anhydrous)N-Acetylmuramic acid [periplasm] | several | - | - | -
ASO3tex: Arsenite transport via diffusion (extracellular to periplasm) | Arsenite [extracellular space] <=> Arsenite [periplasm] | several | - | - | -
BUTtex: Butyrate transport via diffusion (extracellular to periplasm) | Butyrate (n-C4:0) [extracellular space] <=> Butyrate (n-C4:0) [periplasm] | several | - | WP_044163152.1 or WP_044164490.1 | -
CA2tex: Calcium (Ca+2) transport via diffusion (extracellular to periplasm) | Calcium [extracellular space] <=> Calcium [periplasm] | several | 3.6.3.8 | WP_044163152.1 or WP_044164490.1 | -
CD2tex: Cadmium (Cd+2) transport via diffusion (extracellular to periplasm) | Cadmium [extracellular space] <=> Cadmium [periplasm] | several | - | WP_044163152.1 or WP_044164490.1 | -
CLtex: Chloride (Cl-1) transport via diffusion (extracellular to periplasm) | Chloride [extracellular space] <=> Chloride [periplasm] | several | - | WP_044163152.1 or WP_044164490.1 | -
CO2tex: CO2 transport via diffusion (extracellular to periplasm) | CO2 [extracellular space] <=> CO2 [periplasm] | several | - | WP_044163152.1 or WP_044164490.1 | -
CU2tex: Copper (Cu+2) transport via diffusion (extracellular to periplasm) | Cu2+ [extracellular space] <=> Cu2+ [periplasm] | several | - | WP_044163152.1 or WP_044164490.1 | -
CYStex: L-cysteine transport via diffusion (extracellular to periplasm) | L-Cysteine [extracellular space] <=> L-Cysteine [periplasm] | several | - | - | -
DALAtex: D-Alanine transport via diffusion (extracellular to periplasm) | D-Alanine [extracellular space] <=> D-Alanine [periplasm] | several | - | - | -
DARBtex: D-arabinose transport via diffusion (extracellular to periplasm) | D Arabinose [extracellular space] <=> D Arabinose [periplasm] | several | - | - | -
DCAtex: Decanoate transport via diffusion (extracellular to periplasm) | Decanoate (n-C10:0) [extracellular space] <=> Decanoate (n-C10:0) [periplasm] | several | - | - | -
ETOHtex: Ethanol transport via diffusion (extracellular to periplasm) | Ethanol [extracellular space] <=> Ethanol [periplasm] | several | - | WP_044163152.1 or WP_044164490.1 | -
FE2tex: Iron (II) transport via diffusion (extracellular to periplasm) | Fe2+ [extracellular space] <=> Fe2+ [periplasm] | several | - | WP_044163152.1 or WP_044164490.1 | -
FE3tex: Iron (III) transport via diffusion (extracellular to periplasm) | Fe3+ [extracellular space] <=> Fe3+ [periplasm] | several | - | WP_044163152.1 or WP_044164490.1 | -
FORtex: Formate transport via diffusion (extracellular to periplasm) | Formate [extracellular space] <=> Formate [periplasm] | several | - | WP_044163152.1 or WP_044164490.1 | -
FRUURtex: D-fructuronate transport via diffusion (extracellular) | D-Fructuronate [extracellular space] <=> D-Fructuronate [periplasm] | several | - | - | -
FUCtex: L-fucose transport via diffusion (extracellular to periplasm) | L-Fucose [extracellular space] <=> L-Fucose [periplasm] | several | - | - | -
G3PEtex: Glycero-3-phosphoethanolamine transport via diffusion (extracellular to periplasm) | Sn-Glycero-3-phosphoethanolamine [extracellular space] <=> Sn-Glycero-3-phosphoethanolamine [periplasm] | several | - | - | -
GALtex: D-galactose transport via diffusion (extracellular to periplasm) | D-Galactose [extracellular space] <=> D-Galactose [periplasm] | several | - | - | -
GALURtex: D-galacturonate transport via diffusion (extracellular to periplasm) | D-Galacturonate [extracellular space] <=> D-Galacturonate [periplasm] | several | - | WP_044163152.1 or WP_044164490.1 | -
GLCtex: Glucose transport via diffusion (extracellular to periplasm) | D-Glucose [extracellular space] <=> D-Glucose [periplasm] | several | - | - | -
GLCURtex: D-glucuronat transport via diffusion (extracellular to periplasm) | D-Glucuronate [extracellular space] <=> D-Glucuronate [periplasm] | several | - | WP_044163152.1 or WP_044164490.1 | -
GLNtex: L-glutamine transport via diffusion (extracellular to periplasm) | L-Glutamine [extracellular space] <=> L-Glutamine [periplasm] | several | - | - | -
GLYCtex: Glycerol transport via diffusion (extracellular to periplasm) | Glycerol [extracellular space] <=> Glycerol [periplasm] | several | - | WP_044163152.1 or WP_044164490.1 | -
H2Otex: H2O transport via diffusion (extracellular to periplasm) | H2O [extracellular space] <=> H2O [periplasm] | several | - | WP_044163152.1 or WP_044164031.1 or WP_044164490.1 or WP_052517093.1 (can also be spontaneous) | -
H2Stex: H2s transport via diffusion (extracellular to periplasm) | Hydrogen sulfide [extracellular space] <=> Hydrogen sulfide [periplasm] | several | - | - | -
H2tex: Hydrogen transport via diffusion (extracellular to periplasm) | H2 [extracellular space] <=> H2 [periplasm] | several | - | WP_044163152.1 or WP_044164490.1 | -
Htex: Proton transport via diffusion (extracellular to periplasm) | H+ [extracellular space] <=> H+ [periplasm] | several | - | WP_044163152.1 or WP_044164490.1 | -
HXAtex: Hexanoate transport via diffusion (extracellular to periplasm) | Hexanoate (n-C6:0) [extracellular space] <=> Hexanoate (n-C6:0) [periplasm] | several | - | - | -
HYXNtex: Hypoxanthine transport via diffusion (extracellular to periplasm) | Hypoxanthine [extracellular space] <=> Hypoxanthine [periplasm] | several | - | WP_044163152.1 or WP_044164490.1 | -
Ktex: Potassium transport via diffusion (extracellular to periplasm) | Potassium [extracellular space] <=> Potassium [periplasm] | several | - | WP_044163152.1 or WP_044164490.1 | -
LALALGLUtex: L-alanyl-L-glutamate transport via diffusion (extracellular to periplasm) | L-alanine-L-glutamate [extracellular space] <=> L-alanine-L-glutamate [periplasm] | several | - | - | -
LEUtex: L-leucine transport via diffusion (extracellular to periplasm) | L-Leucine [extracellular space] <=> L-Leucine [periplasm] | several | - | WP_044163152.1 or WP_044164490.1 | -
LYStex: L-lysine transport via diffusion (extracellular to periplasm) | L-Lysine [extracellular space] <=> L-Lysine [periplasm] | several | - | WP_044163152.1 or WP_044164490.1 | -
LYXtex: L-Lyxose transport via diffusion (extracellular to periplasm) | L-Lyxose [extracellular space] <=> L-Lyxose [periplasm] | several | - | - | -
MEOHtex: Methanol transport via diffusion (extracellular to periplasm) | Methanol [extracellular space] <=> Methanol [periplasm] | several | - | WP_044163152.1 or WP_044164490.1 | -
MG2tex: Magnesium (Mg+2) transport via diffusion (extracellular to periplasm) | Magnesium [extracellular space] <=> Magnesium [periplasm] | several | - | WP_044163152.1 or WP_044164490.1 | -
MSO3tex: Methanesulfonate transport via diffusion (extracellular to periplasm) | Methanesulfonate [extracellular space] <=> Methanesulfonate [periplasm] | several | - | WP_044163152.1 or WP_044164490.1 | -
NAtex: Sodium transport via diffusion (extracellular to periplasm) | Sodium [extracellular space] <=> Sodium [periplasm] | several | - | WP_044163152.1 or WP_044164490.1 | -
NH4tex: Ammonia transport via diffusion (extracellular to periplasm) | Ammonium [extracellular space] <=> Ammonium [periplasm] | several | - | WP_044163152.1 or WP_044164490.1 (can also be spontaneous) | -
NI2tex: Nickel transport via diffusion (extracellular to periplasm) | Nickel [extracellular space] <=> Nickel [periplasm] | several | - | WP_044163152.1 or WP_044164490.1 | -
NO2tex: Nitrite transport via diffusion (extracellular to periplasm) | Nitrite [extracellular space] <=> Nitrite [periplasm] | several | - | WP_044163152.1 or WP_044164490.1 | -
NO3tex: Nitrate transport via diffusion (extracellular to periplasm) | Nitrate [extracellular space] <=> Nitrate [periplasm] | several | - | WP_044163152.1 or WP_044164490.1 | -
OCTAtex: Octanoate transport via diffusion (extracellular to periplasm) | Octanoate (n-C8:0) [extracellular space] <=> Octanoate (n-C8:0) [periplasm] | several | - | - | -
PItex: Phosphate transport via diffusion (extracellular to periplasm) | Phosphate [extracellular space] <=> Phosphate [periplasm] | several | - | WP_044163152.1 or WP_044164490.1 | -
PPAtex: Propionate transport via diffusion | Propionate (n-C3:0) [extracellular space] <=> Propionate (n-C3:0) [periplasm] | several | - | WP_044163152.1 or WP_044164490.1 | -
PPTtex: Phosphonate transport via diffusion (extracellular to periplasm) | Phosphonate [extracellular space] <=> Phosphonate [periplasm] | several | - | - | -
PROGLYtex: L-Prolinylglycine transport via diffusion (extracellular to periplasm) | L-Prolinylglycine [extracellular space] <=> L-Prolinylglycine [periplasm] | several | - | - | -
PYRtex: Pyruvate transport via diffusion (extracellular to periplasm) | Pyruvate [extracellular space] <=> Pyruvate [periplasm] | several | - | WP_044163152.1 or WP_044164490.1 | -
SO3tex: Sulfite transport via diffusion (extracellular to periplasm) | Sulfite [extracellular space] <=> Sulfite [periplasm] | several | - | WP_044163152.1 or WP_044164490.1 | -
SO4tex: Sulfate transport via diffusion (extracellular to periplasm) | Sulfate [extracellular space] <=> Sulfate [periplasm] | several | - | WP_044163152.1 or WP_044164490.1 | -
TSULtex: Thiosulfate transport via diffusion (extracellular to periplasm) | Thiosulfate [extracellular space] <=> Thiosulfate [periplasm] | several | - | WP_044163152.1 or WP_044164490.1 | -
TYRtex: L-tyrosine transport via diffusion (extracellular to periplasm) | L-Tyrosine [extracellular space] <=> L-Tyrosine [periplasm] | several | - | - | -
VALtex: L-valine transport via diffusion (extracellular to periplasm) | L-Valine [extracellular space] <=> L-Valine [periplasm] | several | - | WP_044163152.1 or WP_044164490.1 | -
XANtex: Xanthine transport via diffusion (extracellular to periplasm) | Xanthine [extracellular space] <=> Xanthine [periplasm] | several | - | - | -
XYLtex: D-xylose transport via diffusion (extracellular to periplasm) | D-Xylose [extracellular space] <=> D-Xylose [periplasm] | several | - | - | -
Zn2tex: Zinc (Zn+2) transport via diffusion (extracellular to periplasm) | Zinc [extracellular space] <=> Zinc [periplasm] | several | - | WP_044163152.1 or WP_044164490.1 | -

Genes: WP_044163152.1, WP_044164490.1, WP_044164031.1, WP_052517093.1